Mureine biosynthesis in Hartmannibacter diazotrophicus E19T

Genome GCF_900231165.1 (Alphaproteobacteria); 10 of 11 orthologous groups present.

- MurA, UDP-N-acetylglucosamine enolpyruvyl transferase (COG0766; EC 2.5.1.7): HDIA_RS03995 (WP_099554593.1, 429 aa)
- MurB, UDP-N-acetylmuramate dehydrogenase (COG0812; 1.3.1.98): HDIA_RS14950 (WP_099558925.1, 317 aa)
- MurC, UDP-N-acetylmuramate-alanine ligase (COG0773; EC 6.3.2.8): HDIA_RS14955 (WP_099556890.1, 472 aa)
- MurD, UDP-N-acetylmuramoylalanine-D-glutamate ligase (COG0771; EC 6.3.2.9): HDIA_RS14970 (WP_099556893.1, 467 aa)
- MurF, UDP-N-acetylmuramyl pentapeptide synthase (COG0770; EC 6.3.2.10): HDIA_RS25880 (WP_245884296.1, 482 aa)
- Rfe, UDP-N-acetylmuramyl pentapeptide phosphotransferase/UDP-N-acetylglucosamine-1-phosphate transferase (COG0472; EC 2.7.8.13): HDIA_RS14975 (WP_099556894.1, 360 aa)
- MurG, UDP-N-acetylglucosamine:LPS N-acetylglucosamine transferase (COG0707; EC 2.4.1.227): HDIA_RS14960 (WP_099556891.1, 366 aa)
- MurI, Glutamate racemase (COG0796; EC 5.1.1.3): HDIA_RS13285 (WP_099556601.1, 264 aa)
- DdlA, D-alanine-D-alanine ligase (COG1181; EC 6.3.2.4): HDIA_RS14945 (WP_099556889.1, 308 aa), HDIA_RS23915 (WP_099558509.1, 583 aa)
- Alr, Alanine racemase (COG0787; EC 5.1.1.1): HDIA_RS09055 (WP_099555872.1, 379 aa)
Not found in this genome: MurE (COG0769)
